Organism: Shewanella piezotolerans WP3. Proteins placed by automatic annotation (unreviewed entries).

Sub-pathway: 5-phospho-alpha-D-ribose 1-diphosphate from D-ribose 5-phosphate (route I)
Step 1 of 1: ribose-phosphate diphosphokinase (EC 2.7.6.1). Genes: prs (swp_3897, B8CQV7)
  D-ribose 5-phosphate + ATP = 5-phospho-alpha-D-ribose 1-diphosphate + AMP + H(+) [RHEA:15609]

Pathway: 5-phospho-alpha-D-ribose 1-diphosphate biosynthesis (metabolic intermediate biosynthesis) in Shewanella piezotolerans WP3.
